Organism: Magnolia biondii
Source: MapMan bin assignment (PLAZA 5.0)

Elicitor peptide precursor (1):
MBI02_g35951_MAGBIO

Pep-elicitor peptide receptor kinase (1):
MBI16_g00669_MAGBIO

MapMan bin: External stimuli response > damage
Identifier: 26.8
Parent bin: External stimuli response
Child terms with annotated genes: External stimuli response > damage > elicitor peptide precursor (proPEP) (1); External stimuli response > damage > Pep-elicitor peptide receptor kinase (PEPR) (1)
